Type V secretion system in Aquisediminimonas profunda DS48-3

Genome GCF_019443285.1 (Alphaproteobacteria); 3 of 4 orthologous groups present.

- FhaC, Two-partner (type Vb) secretion system  protein, HlyB/FhaC/ShlB/HecB family (COG2831): K0O24_RS13295 (WP_219893202.1, 594 aa)
- TamB, Autotransporter translocation and assembly protein TamB (COG2911): K0O24_RS08170 (WP_219895336.1, 1374 aa)
- Hia, Type Vc autotransporter adhesin, Ata/Hia family (COG5295): K0O24_RS07875 (WP_219895284.1, 810 aa)
Not found in this genome: EstA (COG5571)
